L-isoleucine biosynthesis in Chryseobacterium taklimakanense

Class: Amino-acid biosynthesis. Proteins placed by automatic annotation (unreviewed entries).

Sub-pathway: L-isoleucine from 2-oxobutanoate
Step 4 of 4: branched-chain-amino-acid transaminase (EC 2.6.1.42). Genes: ilvE (SAMEA4412677_00247, A0A239WHN6)
  L-isoleucine + 2-oxoglutarate = (S)-3-methyl-2-oxopentanoate + L-glutamate [RHEA:24801]
  L-leucine + 2-oxoglutarate = 4-methyl-2-oxopentanoate + L-glutamate [RHEA:18321]
  L-valine + 2-oxoglutarate = 3-methyl-2-oxobutanoate + L-glutamate [RHEA:24813]
